Protein biosynthesis > mRNA quality control > Exon Junction complex (EJC) > peripheral components > component SRm160
Phyllostachys edulis, MapMan bin assignment (PLAZA 5.0)

Identifier: 17.3.1.2.2
Parent bin: Protein biosynthesis > mRNA quality control > Exon Junction complex (EJC) > peripheral components

Genes assigned to this bin (8):
- PH02Gene03519
- PH02Gene00202
- PH02Gene33208
- PH02Gene30934
- PH02Gene26601
- PH02Gene41932
- PH02Gene43955
- PH02Gene49630
